L-phenylalanine biosynthesis in Flavobacterium restrictum

Class: Amino-acid biosynthesis. Proteins placed by automatic annotation (unreviewed entries).

Sub-pathway: phenylpyruvate from prephenate
Step 1 of 1: prephenate dehydratase (EC 4.2.1.51). Genes: FNW21_03225 (A0A553EB37)
  prephenate + H(+) = 3-phenylpyruvate + CO2 + H2O [RHEA:21648]
